Phosphatidylethanolamine biosynthesis in Allomyces macrogynus ATCC 38327

Class: Phospholipid metabolism. Proteins placed by automatic annotation (unreviewed entries).

Sub-pathway: phosphatidylethanolamine from CDP-diacylglycerol
Step 2 of 2: phosphatidylserine decarboxylase (EC 4.1.1.65). Genes: PSD2 (AMAG_17120, A0A0L0TDI9), PSD2 (AMAG_20728, A0A0L0TEU0)
  a 1,2-diacyl-sn-glycero-3-phospho-L-serine + H(+) = a 1,2-diacyl-sn-glycero-3-phosphoethanolamine + CO2 [RHEA:20828]

Not placed at a step:
Other members. Genes: AMAG_03806 (A0A0L0SAX8), AMAG_06002 (A0A0L0SDR3), AMAG_06961 (A0A0L0SFA6), AMAG_09378 (A0A0L0SPE1)
